2585119.3 (emmamglass/ProbioticsAndWomensHealth): Tryptophan metabolism
Organism: Alistipes dispar
8 reactions and 7 genes.
The model file names no subsystems; reactions are grouped by the subsystem or pathway that their identifiers have in BiGG, VMH, KEGG or MetaCyc, so a group may be only a fragment of its pathway.
The model names genes by KEGG entries, such as shyd:CJD35_07130. These are probably homologs, not this organism's own genes.

1. Arylformamidase, EC 3.5.1.9
   N-Formylkynurenine + H2O <=> Formate + L-Kynurenine + H+  (cytosol)
   Genes: shyd:CJD35_07130 or boj:CBF45_12455

2. Aryl-formylamine amidohydrolase, EC 3.5.1.9
   5-Hydroxy-N-formylkynurenine + H2O <=> 5-Hydroxykynurenine + Formate + H+  (cytosol)
   Genes: shyd:CJD35_07130 or boj:CBF45_12455

3. N-Formylanthranilate amidohydrolase, EC 3.5.1.9
   Formylanthranilate + H2O <=> Anthranilate + Formate + H+  (cytosol)
   Genes: shyd:CJD35_07130 or boj:CBF45_12455

4. L-Tryptophan Indole-Lyase (Deaminating; Pyruvate-Forming), EC 4.1.99.1
   L-Tryptophan + H2O <=> indol + Pyruvate + NH3  (cytosol)
   Genes: ada:A5CPEGH6_16250

5. Indole Acetamide Hydrolase, EC 3.5.1.4
   Indole-3-acetamide + H2O => Indoleacetate + NH3  (cytosol)
   Genes: lagg:B0E33_10030 or vei:Veis_0353

6. Indole-3-acetaldehyde:NAD+ oxidoreductase, EC 1.2.1.3
   Indoleacetaldehyde + H2O + NAD <=> NADH + 2 H+ + Indoleacetate  (cytosol)
   Genes: ada:A5CPEGH6_12440

7. 5-Hydroxyindoleacetaldehyde:NAD+ oxidoreductase, EC 1.2.1.3
   5-Hydroxyindoleacetaldehyde + H2O + NAD <=> 5-Hydroxyindoleacetate + NADH + 2 H+  (cytosol)
   Genes: ada:A5CPEGH6_12440

8. 2-Amino-3-carboxymuconate semialdehyde carboxy-lyase, EC 4.1.1.45
   2-Amino-3-carboxymuconate semialdehyde + H+ => 2-Aminomuconate semialdehyde + CO2  (cytosol)
   Genes: cnc:CNE_2c02880

Genes: shyd:CJD35_07130, boj:CBF45_12455, ada:A5CPEGH6_16250, lagg:B0E33_10030, vei:Veis_0353, ada:A5CPEGH6_12440, cnc:CNE_2c02880